Organism: Thermobifida cellulosilytica TB100. Proteins placed by automatic annotation (unreviewed entries).

Member: beta-ketoacyl-[acyl-carrier-protein] synthase III (EC 2.3.1.180). Genes: fabH (AC529_07145, A0A147KJ69)
  malonyl-[ACP] + acetyl-CoA + H(+) = 3-oxobutanoyl-[ACP] + CO2 + CoA [RHEA:12080]
Member: beta-ketoacyl-[acyl-carrier-protein] synthase III (EC 2.3.1.180); branched-chain beta-ketoacyl-[acyl-carrier-protein] synthase (EC 2.3.1.300). Genes: fabH (AC529_02680, A0A147KLI9)
  malonyl-[ACP] + acetyl-CoA + H(+) = 3-oxobutanoyl-[ACP] + CO2 + CoA [RHEA:12080]
  2-methylpropanoyl-CoA + malonyl-[ACP] + H(+) = 4-methyl-3-oxopentanoyl-[ACP] + CO2 + CoA [RHEA:42268]
  3-methylbutanoyl-CoA + malonyl-[ACP] + H(+) = 5-methyl-3-oxohexanoyl-[ACP] + CO2 + CoA [RHEA:42272]
  (2S)-2-methylbutanoyl-CoA + malonyl-[ACP] + H(+) = (4S)-4-methyl-3-oxohexanoyl-[ACP] + CO2 + CoA [RHEA:42276]
Member: 3-oxoacyl-[acyl-carrier-protein] reductase (EC 1.1.1.100). Genes: AC529_00225 (A0A147KMV4)
  a (3R)-hydroxyacyl-[ACP] + NADP(+) = a 3-oxoacyl-[ACP] + NADPH + H(+) [RHEA:17397]
Member: beta-ketoacyl-[acyl-carrier-protein] synthase I (EC 2.3.1.41); beta-ketoacyl-[acyl-carrier-protein] synthase II (EC 2.3.1.179). Genes: AC529_07155 (A0A147KJF3)
  a fatty acyl-[ACP] + malonyl-[ACP] + H(+) = a 3-oxoacyl-[ACP] + holo-[ACP] + CO2 [RHEA:22836]
  (9Z)-hexadecenoyl-[ACP] + malonyl-[ACP] + H(+) = 3-oxo-(11Z)-octadecenoyl-[ACP] + holo-[ACP] + CO2 [RHEA:55040]
Other members. Genes: acpP (AC529_07150, A0A147KJ78)

Pathway: fatty acid biosynthesis (lipid metabolism) in Thermobifida cellulosilytica TB100.
